Organism: Aliirhizobium smilacinae. Proteins placed by automatic annotation (unreviewed entries).

Member: ethanolamine ammonia-lyase (EC 4.3.1.7). Genes: eutB (FHP24_22475, A0A5C4XCT5), eutC (FHP24_22480, A0A5C4XCT7)
  ethanolamine = acetaldehyde + NH4(+) [RHEA:15313]

Pathway: ethanolamine degradation (amine and polyamine degradation) in Aliirhizobium smilacinae.
